Fe-Mo cofactor biosynthesis in Sodaliphilus pleomorphus

Class: Cofactor biosynthesis. Proteins placed by automatic annotation (unreviewed entries).

Other members. Genes: FYJ29_06340 (A0A6L5XDM2)
